Organism: Magnolia biondii
Source: MapMan bin assignment (PLAZA 5.0)

Calnexin/calreticulin chaperone system (7):
MBI07_g18520_MAGBIO, MBI07_g26355_MAGBIO, MBI11_g16041_MAGBIO, MBI11_g23190_MAGBIO, MBI15_g03390_MAGBIO, MBI18_g31668_MAGBIO, MBI19_g17405_MAGBIO

BiP chaperone system (8):
MBI11_g04258_MAGBIO MBI04_g10461_MAGBIO MBI07_g11054_MAGBIO MBI03_g05510_MAGBIO MBI19_g37400_MAGBIO MBI02_g22116_MAGBIO MBI02_g10102_MAGBIO MBI18_g19855_MAGBIO

MapMan bin: Protein homeostasis > protein quality control > ER Quality Control (ERQC) machinery
Identifier: 19.1.1
Parent bin: Protein homeostasis > protein quality control
Child terms with annotated genes: Protein homeostasis > protein quality control > ER Quality Control (ERQC) machinery > calnexin/calreticulin chaperone system (7); Protein homeostasis > protein quality control > ER Quality Control (ERQC) machinery > BiP chaperone system (8)
